A KEGG organism pathway
Organism: Paracoccus contaminans (Prokaryotes > Bacteria > Alphaproteobacteria > Paracoccus)
The steps and any description are KEGG's general ones. This genome's genes are matched to them by orthology.

## Reaction sequence 1
1) Pyruvate + Thiamin diphosphate => 2-(alpha-Hydroxyethyl)thiamine diphosphate. Pyruvate + Thiamin diphosphate <=> 2-(alpha-Hydroxyethyl)thiamine diphosphate + CO2 (R00014, EC 1.2.4.1). Catalysed by pyruvate dehydrogenase E1 component subunit alpha: B0A89_07020; pyruvate dehydrogenase E1 component subunit beta: B0A89_07015.
2) 2-(alpha-Hydroxyethyl)thiamine diphosphate + Enzyme N6-(lipoyl)lysine <=> [Dihydrolipoyllysine-residue acetyltransferase] S-acetyldihydrolipoyllysine + Thiamin diphosphate (R03270, EC 1.2.4.1). Catalysed by pyruvate dehydrogenase E1 component subunit alpha: B0A89_07020; pyruvate dehydrogenase E1 component subunit beta: B0A89_07015.
3) [Dihydrolipoyllysine-residue acetyltransferase] S-acetyldihydrolipoyllysine => Acetyl-CoA + Enzyme N6-(dihydrolipoyl)lysine. Acetyl-CoA + Enzyme N6-(dihydrolipoyl)lysine <=> CoA + [Dihydrolipoyllysine-residue acetyltransferase] S-acetyldihydrolipoyllysine (R02569, EC 2.3.1.12). Catalysed by pyruvate dehydrogenase E2 component (dihydrolipoyllysine-residue acetyltransferase): B0A89_07005.
  Alternative to steps 1-3: Pyruvate => Acetyl-CoA. Pyruvate + CoA + NAD+ <=> Acetyl-CoA + CO2 + NADH + H+ (R00209, EC 1.2.1.104). Catalysed by pyruvate dehydrogenase E1 component subunit alpha: B0A89_07020; pyruvate dehydrogenase E1 component subunit beta: B0A89_07015; dihydrolipoyl dehydrogenase: B0A89_00625, B0A89_08670; pyruvate dehydrogenase E2 component (dihydrolipoyllysine-residue acetyltransferase): B0A89_07005.
4) Enzyme N6-(dihydrolipoyl)lysine <=> Enzyme N6-(lipoyl)lysine. Enzyme N6-(dihydrolipoyl)lysine + NAD+ <=> Enzyme N6-(lipoyl)lysine + NADH + H+ (R07618, EC 1.8.1.4). Catalysed by dihydrolipoyl dehydrogenase: B0A89_00625, B0A89_08670.

## Reaction sequence 2
1) Octanoyl-[acp] => [Lipoyl-carrier protein E2]-N6-octanoyl-L-lysine. Octanoyl-[acp] + Lipoyl-carrier protein E2 <=> [Lipoyl-carrier protein E2]-N6-octanoyl-L-lysine + Acyl-carrier protein (R12427, EC 2.3.1.181). Catalysed by lipoyl(octanoyl) transferase: B0A89_00470.
2) [Lipoyl-carrier protein E2]-N6-octanoyl-L-lysine => Enzyme N6-(dihydrolipoyl)lysine. [Lipoyl-carrier protein E2]-N6-octanoyl-L-lysine + [Fe-S] cluster scaffold protein carrying a [4Fe-4S]2+ cluster + 2 S-Adenosyl-L-methionine + 2 Reduced [2Fe-2S] ferredoxin + 8 H+ <=> Enzyme N6-(dihydrolipoyl)lysine + [Fe-S] cluster scaffold protein + 2 Hydrogen sulfide + 4 Fe2+ + 2 L-Methionine + 2 5'-Deoxyadenosine + 2 Oxidized [2Fe-2S] ferredoxin (R12423, EC 2.8.1.8). Catalysed by lipoyl synthase: B0A89_13310.
3) From the substrate of step 1: Octanoyl-[acp] => [Glycine cleavage system H]-N6-octanoyl-L-lysine. Octanoyl-[acp] + Glycine cleavage system H <=> [Glycine cleavage system H]-N6-octanoyl-L-lysine + Acyl-carrier protein (R12428, EC 2.3.1.181). Catalysed by lipoyl(octanoyl) transferase: B0A89_00470.
4) [Glycine cleavage system H]-N6-octanoyl-L-lysine => Dihydrolipoylprotein. [Glycine cleavage system H]-N6-octanoyl-L-lysine + [Fe-S] cluster scaffold protein carrying a [4Fe-4S]2+ cluster + 2 S-Adenosyl-L-methionine + 2 Reduced [2Fe-2S] ferredoxin + 8 H+ <=> Dihydrolipoylprotein + [Fe-S] cluster scaffold protein + 2 Hydrogen sulfide + 4 Fe2+ + 2 L-Methionine + 2 5'-Deoxyadenosine + 2 Oxidized [2Fe-2S] ferredoxin (R12424, EC 2.8.1.8). Catalysed by lipoyl synthase: B0A89_13310.

## Reaction sequence 3
1) Glycine + Lipoylprotein <=> [Protein]-S8-aminomethyldihydrolipoyllysine + CO2 (R03425, EC 1.4.4.2). Catalysed by glycine cleavage system P protein (glycine dehydrogenase): B0A89_04790.
2) [Protein]-S8-aminomethyldihydrolipoyllysine + Tetrahydrofolate <=> Dihydrolipoylprotein + 5,10-Methylenetetrahydrofolate + Ammonia (R04125, EC 2.1.2.10). Catalysed by glycine cleavage system T protein (aminomethyltransferase): gcvT (B0A89_04800).
3) Dihydrolipoylprotein <=> Lipoylprotein. Dihydrolipoylprotein + NAD+ <=> Lipoylprotein + NADH + H+ (R03815, EC 1.8.1.4). Catalysed by dihydrolipoyl dehydrogenase: B0A89_00625, B0A89_08670.
4) From the substrate of step 2: Glycine + Tetrahydrofolate => Ammonia + 5,10-Methylenetetrahydrofolate. Glycine + Tetrahydrofolate + NAD+ <=> 5,10-Methylenetetrahydrofolate + Ammonia + CO2 + NADH + H+ (R01221, EC 1.4.1.27). Catalysed by glycine cleavage system P protein (glycine dehydrogenase): B0A89_04790; dihydrolipoyl dehydrogenase: B0A89_00625, B0A89_08670; glycine cleavage system T protein (aminomethyltransferase): gcvT; glycine cleavage system H protein: B0A89_04795.

## Further reactions
  2-Oxoglutarate + Thiamin diphosphate => 3-Carboxy-1-hydroxypropyl-ThPP. 2-Oxoglutarate + Thiamin diphosphate <=> 3-Carboxy-1-hydroxypropyl-ThPP + CO2 (R00621, EC 1.2.4.2). Catalysed by 2-oxoglutarate dehydrogenase E1 component: B0A89_08690.
  3-Carboxy-1-hydroxypropyl-ThPP + Enzyme N6-(lipoyl)lysine <=> [Dihydrolipoyllysine-residue succinyltransferase] S-succinyldihydrolipoyllysine + Thiamin diphosphate (R03316, EC 1.2.4.2). Catalysed by 2-oxoglutarate dehydrogenase E1 component: B0A89_08690.
  [Dihydrolipoyllysine-residue succinyltransferase] S-glutaryldihydrolipoyllysine => Enzyme N6-(dihydrolipoyl)lysine + Glutaryl-CoA. Glutaryl-CoA + Enzyme N6-(dihydrolipoyl)lysine <=> CoA + [Dihydrolipoyllysine-residue succinyltransferase] S-glutaryldihydrolipoyllysine (R02571, EC 2.3.1.61). Catalysed by 2-oxoglutarate dehydrogenase E2 component (dihydrolipoamide succinyltransferase): B0A89_08685.
  [Dihydrolipoyllysine-residue succinyltransferase] S-succinyldihydrolipoyllysine => Succinyl-CoA + Enzyme N6-(dihydrolipoyl)lysine. Succinyl-CoA + Enzyme N6-(dihydrolipoyl)lysine <=> CoA + [Dihydrolipoyllysine-residue succinyltransferase] S-succinyldihydrolipoyllysine (R02570, EC 2.3.1.61). Catalysed by 2-oxoglutarate dehydrogenase E2 component (dihydrolipoamide succinyltransferase): B0A89_08685.

This pathway is Lipoic acid metabolism - Paracoccus contaminans.
KEGG pathway pcon00785
Class: Metabolism > Metabolism of cofactors and vitamins

## Modules complete in this genome
  Glycine cleavage system (M00621)
  Pyruvate oxidation, pyruvate => acetyl-CoA (M00307)
  Lipoic acid biosynthesis, plants and bacteria, octanoyl-ACP => dihydrolipoyl-E2/H (M00881)
